# Solute transport > primary active transport > ABC superfamily

Organism: Miscanthus sinensis
Source: MapMan bin assignment (PLAZA 5.0)

Solute transport > primary active transport > ABC superfamily > ABC1 family (85):
- Misin17G008200
- Misin05G331000
- Misin06G155200
- Misin11G232100
- Misin01G395500
- Misin12G125300
- Misin16G049400
- Misin17G039200
- Misin05G243300
- Misin16G084900
- Misin02G462400
- Misin02G484300
- MisinT006100
- Misin02G064600
- Misin07G166700
- Misin05G021100
- Misin07G451400
- Misin06G235400
- Misin06G119000
- MisinT032700
- Misin05G134400
- Misin03G204200
- Misin05G243800
- Misin01G393700
- Misin07G070900
- Misin03G001200
- Misin07G155100
- Misin11G014000
- Misin18G071100
- Misin06G247900
- Misin04G146500
- Misin02G342700
- Misin06G363300
- Misin01G486100
- MisinT479800
- Misin11G052500
- MisinT294500
- Misin19G161000
- Misin08G071300
- Misin08G071100
- Misin12G105000
- Misin08G247200
- Misin12G071300
- Misin17G087000
- Misin02G386300
- Misin11G095400
- Misin05G243700
- Misin08G071400
- Misin06G023300
- MisinT196000
- Misin11G067500
- Misin12G245900
- Misin02G384300
- Misin05G383400
- Misin17G223700
- Misin03G110300
- Misin01G364800
- Misin06G143100
- Misin01G060800
- Misin11G020500
- Misin09G003000
- Misin08G161500
- Misin11G216400
- Misin07G275800
- Misin05G152100
- Misin03G130100
- Misin06G388100
- Misin12G026600
- Misin16G220400
- Misin12G012100
- MisinT440700
- Misin11G180100
- Misin16G220500
- Misin12G057100
- Misin05G251400
- Misin07G359400
- Misin04G122700
- Misin07G230600
- MisinT366900
- MisinT544200
- Misin12G026400
- MisinT077900
- Misin13G183000
- Misin17G039100
- Misin05G161900

Solute transport > primary active transport > ABC superfamily > ABC2 family (98):
- Misin07G089300
- Misin04G304200
- Misin18G197100
- Misin05G195400
- Misin03G094700
- Misin19G002800
- Misin07G277400
- Misin15G042800
- Misin10G046700
- Misin06G179900
- Misin13G142100
- Misin07G087200
- Misin04G280200
- Misin09G175700
- Misin19G190200
- Misin17G024800
- MisinT195300
- Misin12G024200
- Misin07G010100
- Misin07G315300
- Misin19G179600
- Misin02G184600
- Misin02G163600
- Misin06G180200
- Misin13G084700
- MisinT196700
- Misin18G189800
- Misin01G192400
- Misin06G179600
- Misin04G167000
- Misin14G067800
- Misin04G105400
- Misin19G147600
- Misin07G089400
- Misin04G143800
- Misin13G036800
- Misin09G175900
- Misin01G172400
- Misin13G084800
- Misin14G040300
- Misin03G149500
- Misin06G237600
- Misin18G148200
- Misin17G126100
- Misin06G314900
- Misin16G092100
- Misin03G194600
- Misin05G060500
- Misin05G345400
- Misin12G156900
- Misin18G164000
- Misin07G253300
- Misin02G200200
- Misin04G019700
- Misin04G216200
- Misin15G201800
- Misin07G315500
- Misin15G042000
- Misin18G142700
- Misin01G477500
- Misin12G112900
- Misin08G085900
- Misin10G192000
- Misin16G115700
- Misin18G197200
- Misin07G089200
- Misin07G087100
- Misin02G470300
- Misin18G171600
- Misin05G251200
- Misin05G106400
- Misin08G269300
- Misin09G052900
- Misin12G024500
- Misin06G063000
- Misin19G179400
- Misin13G084900
- Misin15G042100
- Misin13G085600
- Misin07G315200
- Misin16G017400
- Misin02G385700
- Misin05G060600
- Misin18G189700
- Misin11G149300
- Misin03G145000
- Misin15G087600
- Misin17G041700
- MisinT133600
- Misin11G022700
- Misin06G192800
- Misin10G192300
- Misin08G085800
- MisinT028300
- Misin19G164800
- Misin07G122400
- Misin07G183200
- Misin05G192000

Identifier: 24.1.3
Parent bin: Solute transport > primary active transport
Child terms with annotated genes: Solute transport > primary active transport > ABC superfamily > ABC1 family (85); Solute transport > primary active transport > ABC superfamily > ABC2 family (98)
